A KEGG organism pathway
Organism: Silvanigrella aquatica (Prokaryotes > Bacteria > Bdellovibrionota > Silvanigrella)
Genes are placed on KEGG's reference pathway by orthology. The organism may not use every step.

[Reactions]
- trans-Cinnamate => cis-3-(3-Carboxyethenyl)-3,5-cyclohexadiene-1,2-diol. trans-Cinnamate + Oxygen + NADH + H+ <=> cis-3-(3-Carboxyethenyl)-3,5-cyclohexadiene-1,2-diol + NAD+ (R06783, EC 1.14.12.19). Catalysed by 3-phenylpropionate/trans-cinnamate dioxygenase ferredoxin component: AXG55_05400.
- (3S)-3-Hydroxyadipyl-CoA => 3-Oxoadipyl-CoA. (3S)-3-Hydroxyadipyl-CoA + NAD+ <=> 3-Oxoadipyl-CoA + NADH + H+ (R06941, EC 1.1.1.157). Catalysed by 3-hydroxybutyryl-CoA dehydrogenase: AXG55_12540.
- Phenylpropanoate => cis-3-(Carboxy-ethyl)-3,5-cyclo-hexadiene-1,2-diol. Phenylpropanoate + Oxygen + NADH + H+ <=> cis-3-(Carboxy-ethyl)-3,5-cyclo-hexadiene-1,2-diol + NAD+ (R06782, EC 1.14.12.19). Catalysed by 3-phenylpropionate/trans-cinnamate dioxygenase ferredoxin component: AXG55_05400.
- Phenylpyruvate <=> L-Phenylalanine. L-Phenylalanine + 2-Oxoglutarate <=> Phenylpyruvate + L-Glutamate (R00694, EC 2.6.1.1). Catalysed by aspartate aminotransferase: AXG55_11010; aspartate aminotransferase: AXG55_09690.
- Phenylpyruvate => 2-Hydroxyphenylacetate. Phenylpyruvate + Oxygen <=> 2-Hydroxyphenylacetate + CO2 (R01372, EC 1.13.11.27). Catalysed by 4-hydroxyphenylpyruvate dioxygenase: AXG55_14360.
- L-Phenylalanine => 2-Phenylacetamide. L-Phenylalanine + Oxygen <=> 2-Phenylacetamide + CO2 (R00698, EC 1.11.1.21). Catalysed by catalase-peroxidase: AXG55_07260.
- L-Phenylalanine => Phenethylamine. L-Phenylalanine <=> Phenethylamine + CO2 (R00699, EC 4.1.1.28). Catalysed by aromatic-L-amino-acid/L-tryptophan decarboxylase: AXG55_04750.
- L-Phenylalanine => L-Tyrosine. Tetrahydrobiopterin + L-Phenylalanine + Oxygen <=> Dihydrobiopterin + L-Tyrosine + H2O (R01795, EC 1.14.16.1). Catalysed by phenylalanine-4-hydroxylase: AXG55_02040, AXG55_05810.

This pathway is Phenylalanine metabolism - Silvanigrella aquatica.
KEGG pathway saqi00360
Class: Metabolism > Amino acid metabolism
